Organism: Alcanivorax nanhaiticus. Proteins placed by automatic annotation (unreviewed entries).

Sub-pathway: CoA from (R)-pantothenate
Step 1 of 5: pantothenate kinase (EC 2.7.1.33). Genes: coaX (Y5S_03772, A0A095TEV5)
  (R)-pantothenate + ATP = (R)-4'-phosphopantothenate + ADP + H(+) [RHEA:16373]
Step 3 of 5: phosphopantothenoylcysteine decarboxylase (EC 4.1.1.36); phosphopantothenate--cysteine ligase (CTP) (EC 6.3.2.5). Genes: coaBC (Y5S_02002, A0A095SJ25)
  N-[(R)-4-phosphopantothenoyl]-L-cysteine + H(+) = (R)-4'-phosphopantetheine + CO2 [RHEA:16793]
  (R)-4'-phosphopantothenate + L-cysteine + CTP = N-[(R)-4-phosphopantothenoyl]-L-cysteine + CMP + diphosphate + H(+) [RHEA:19397]
Step 4 of 5: pantetheine-phosphate adenylyltransferase (EC 2.7.7.3). Genes: coaD (Y5S_02699, A0A095SIJ1)
  (R)-4'-phosphopantetheine + ATP + H(+) = 3'-dephospho-CoA + diphosphate [RHEA:19801]
Step 5 of 5: dephospho-CoA kinase (EC 2.7.1.24). Genes: coaE (Y5S_01350, A0A095SLJ5)
  3'-dephospho-CoA + ATP = ADP + CoA + H(+) [RHEA:18245]

Pathway: coenzyme A biosynthesis (cofactor biosynthesis) in Alcanivorax nanhaiticus.
